UDP-alpha-D-glucuronate biosynthesis in Exobacillus caeni

Class: Nucleotide-sugar biosynthesis. Proteins placed by automatic annotation (unreviewed entries).

Sub-pathway: UDP-alpha-D-glucuronate from UDP-alpha-D-glucose
Step 1 of 1: UDP-glucose 6-dehydrogenase (EC 1.1.1.22). Genes: FCL54_21920 (A0A5R9EXB1), FCL54_21855 (A0A5R9F157), FCL54_10065 (A0A5R9F1G7), FCL54_01585 (A0A5R9FBH5)
  UDP-alpha-D-glucose + 2 NAD(+) + H2O = UDP-alpha-D-glucuronate + 2 NADH + 3 H(+) [RHEA:23596]
